Pathway: Amino sugar and nucleotide sugar metabolism - Geobacillus zalihae
KEGG pathway gza00520
Organism: Geobacillus zalihae (Prokaryotes > Bacteria > Bacilli > Geobacillus)
The steps and any description are KEGG's general ones. This genome's genes are matched to them by orthology.
Class: Metabolism > Glycan biosynthesis and metabolism

UDP-MurNAc biosynthesis, Fru-6P => UDP-MurNAc (module M00995, complete in this genome)
(1) D-Fructose 6-phosphate => D-Glucosamine 6-phosphate. L-Glutamine + D-Fructose 6-phosphate <=> L-Glutamate + D-Glucosamine 6-phosphate (R00768, EC 2.6.1.16). Catalysed by glutamine---fructose-6-phosphate transaminase (isomerizing): glmS (IC807_14420).
(2) D-Glucosamine 6-phosphate <=> alpha-D-Glucosamine 1-phosphate. alpha-D-Glucosamine 1-phosphate <=> D-Glucosamine 6-phosphate (R02060, EC 5.4.2.10). Catalysed by phosphoglucosamine mutase: IC807_14415.
(3) alpha-D-Glucosamine 1-phosphate => N-Acetyl-alpha-D-glucosamine 1-phosphate. Acetyl-CoA + alpha-D-Glucosamine 1-phosphate <=> CoA + N-Acetyl-alpha-D-glucosamine 1-phosphate (R05332, EC 2.3.1.157). Catalysed by bifunctional UDP-N-acetylglucosamine pyrophosphorylase / glucosamine-1-phosphate N-acetyltransferase: glmU (IC807_13745).
(4) N-Acetyl-alpha-D-glucosamine 1-phosphate => UDP-N-acetyl-alpha-D-glucosamine. UTP + N-Acetyl-alpha-D-glucosamine 1-phosphate <=> Diphosphate + UDP-N-acetyl-alpha-D-glucosamine (R00416, EC 2.7.7.23). Catalysed by bifunctional UDP-N-acetylglucosamine pyrophosphorylase / glucosamine-1-phosphate N-acetyltransferase: glmU.
(5) UDP-N-acetyl-alpha-D-glucosamine => UDP-N-acetyl-3-(1-carboxyvinyl)-D-glucosamine. Phosphoenolpyruvate + UDP-N-acetyl-alpha-D-glucosamine <=> UDP-N-acetyl-3-(1-carboxyvinyl)-D-glucosamine + Orthophosphate (R00660, EC 2.5.1.7). Catalysed by UDP-N-acetylglucosamine 1-carboxyvinyltransferase: murA (IC807_12750), IC807_12955.
(6) UDP-N-acetyl-3-(1-carboxyvinyl)-D-glucosamine => UDP-N-acetylmuramate. UDP-N-acetylmuramate + NAD+ <=> UDP-N-acetyl-3-(1-carboxyvinyl)-D-glucosamine + NADH + H+ (R03191, EC 1.3.1.98). Catalysed by UDP-N-acetylmuramate dehydrogenase: murB (IC807_00365). Alternatively: UDP-N-acetylmuramate + NADP+ <=> UDP-N-acetyl-3-(1-carboxyvinyl)-D-glucosamine + NADPH + H+ (R03192, EC 1.3.1.98). Catalysed by UDP-N-acetylmuramate dehydrogenase: murB.

UDP-Glc biosynthesis, Glc => UDP-Glc (module M00549, complete in this genome)
(1) alpha-D-Glucose => alpha-D-Glucose 6-phosphate. ATP + alpha-D-Glucose <=> ADP + alpha-D-Glucose 6-phosphate (R01786, EC 2.7.1.2). Catalysed by glucokinase: IC807_08370.
(2) alpha-D-Glucose 6-phosphate <=> D-Glucose 1-phosphate. D-Glucose 1-phosphate <=> alpha-D-Glucose 6-phosphate (R00959, EC 5.4.2.2). Catalysed by phosphoglucomutase: IC807_16390; phosphomannomutase / phosphoglucomutase: IC807_15510.
(3) D-Glucose 1-phosphate <=> UDP-glucose. UTP + D-Glucose 1-phosphate <=> Diphosphate + UDP-glucose (R00289, EC 2.7.7.9). Catalysed by UTP--glucose-1-phosphate uridylyltransferase: galU (IC807_12395), galU (IC807_12640).

GDP-Man biosynthesis, Fru-6P => GDP-Man (module M01000, complete in this genome)
(1) D-Fructose 6-phosphate <=> D-Mannose 6-phosphate. D-Mannose 6-phosphate <=> D-Fructose 6-phosphate (R00772, EC 5.3.1.8). Catalysed by mannose-6-phosphate isomerase: manA (IC807_13310).
(2) D-Mannose 6-phosphate <=> D-Mannose 1-phosphate (R01818, EC 5.4.2.8). Catalysed by phosphomannomutase / phosphoglucomutase: IC807_15510.
(3) D-Mannose 1-phosphate <=> GDP-mannose. GTP + D-Mannose 1-phosphate <=> Diphosphate + GDP-mannose (R00885, EC 2.7.7.13). Catalysed by mannose-1-phosphate guanylyltransferase: IC807_15495.

UDP-Gal biosynthesis, Gal => UDP-Gal (module M00554, complete in this genome)
(1) alpha-D-Galactose => alpha-D-Galactose 1-phosphate. ATP + alpha-D-Galactose <=> ADP + alpha-D-Galactose 1-phosphate (R01092, EC 2.7.1.6). Catalysed by galactokinase: IC807_06880.
(2) alpha-D-Galactose 1-phosphate <=> UDP-alpha-D-galactose. UDP-glucose + alpha-D-Galactose 1-phosphate <=> D-Glucose 1-phosphate + UDP-alpha-D-galactose (R00955, EC 2.7.7.12). Catalysed by UDPglucose--hexose-1-phosphate uridylyltransferase: galT (IC807_06870).

UDP-GlcA/GalA biosynthesis, UDP-Glc => UDP-GlcA => UDP-GalA (module M00999, complete in this genome)
(1) UDP-glucose => UDP-glucuronate. UDP-glucose + H2O + 2 NAD+ <=> UDP-glucuronate + 2 NADH + 2 H+ (R00286, EC 1.1.1.22). Catalysed by UDPglucose 6-dehydrogenase: IC807_00105, IC807_12315, IC807_12560.
(2) UDP-glucuronate <=> UDP-D-galacturonate (R01385, EC 5.1.3.6). Catalysed by UDP-glucuronate 4-epimerase: IC807_09550.

Further reactions
UDP-glucose <=> UDP-alpha-D-galactose (R00291, EC 5.1.3.2). Catalysed by UDP-glucose 4-epimerase: galE (IC807_06875).
D-Glucosamine 6-phosphate => D-Fructose 6-phosphate. D-Glucosamine 6-phosphate + H2O <=> D-Fructose 6-phosphate + Ammonia (R00765, EC 3.5.99.6). Catalysed by glucosamine-6-phosphate deaminase: nagB (IC807_07495).
N-Acetyl-D-glucosamine 6-phosphate => D-Glucosamine 6-phosphate. N-Acetyl-D-glucosamine 6-phosphate + H2O <=> D-Glucosamine 6-phosphate + Acetate (R02059, EC 3.5.1.25). Catalysed by N-acetylglucosamine-6-phosphate deacetylase: nagA (IC807_07500).
N-Acetyl-D-glucosamine => N-Acetyl-D-glucosamine 6-phosphate. Protein N(pi)-phospho-L-histidine + N-Acetyl-D-glucosamine <=> Protein histidine + N-Acetyl-D-glucosamine 6-phosphate (R05199, EC 2.7.1.193). Catalysed by sugar PTS system EIIA component: IC807_13215.
N-Acetylmuramate => N-Acetylmuramic acid 6-phosphate. N-Acetylmuramate + Protein N(pi)-phospho-L-histidine <=> N-Acetylmuramic acid 6-phosphate + Protein histidine (R08559, EC 2.7.1.192). Catalysed by sugar PTS system EIIA component: IC807_13215.
alpha-D-Glucose 6-phosphate <=> beta-D-Fructose 6-phosphate (R02740, EC 5.3.1.9). Catalysed by glucose-6-phosphate isomerase: IC807_06425, IC807_10785.
alpha-D-Glucose 6-phosphate <=> D-Fructose 6-phosphate (R13199, EC 5.3.1.9). Catalysed by glucose-6-phosphate isomerase: IC807_06425, IC807_10785.
D-Glucose 1-phosphate <=> ADP-glucose. ATP + D-Glucose 1-phosphate <=> Diphosphate + ADP-glucose (R00948, EC 2.7.7.27). Catalysed by glucose-1-phosphate adenylyltransferase: IC807_10570, IC807_10575.
1,4-beta-D-Xylan => D-Xylose. D-Xylose + 1,4-beta-D-Xylan <=> 1,4-beta-D-Xylan + H2O (R01433, EC 3.2.1.37). Catalysed by xylan 1,4-beta-xylosidase: IC807_05555, IC807_05610; xylan 1,4-beta-xylosidase: IC807_05640.
Arabinan => L-Arabinose. Arabinan + H2O <=> Arabinan + L-Arabinose (R01762, EC 3.2.1.55). Catalysed by alpha-L-arabinofuranosidase: IC807_05705, IC807_05710.
D-Fructose => D-Fructose 6-phosphate. ATP + D-Fructose <=> ADP + D-Fructose 6-phosphate (R00760, EC 2.7.1.4). Catalysed by fructokinase: IC807_12085.
D-Glucose => alpha-D-Glucose 6-phosphate. Protein N(pi)-phospho-L-histidine + D-Glucose <=> Protein histidine + alpha-D-Glucose 6-phosphate (R02738, EC 2.7.1.199). Catalysed by sugar PTS system EIIA component: IC807_13215; glucose PTS system EIICBA or EIICB component: IC807_00750.

Modules complete in this genome
UDP-Glc biosynthesis, Glc => UDP-Glc (M00549)
UDP-Gal biosynthesis, Gal => UDP-Gal (M00554)
UDP-GlcNAc biosynthesis, prokaryotes, Fru-6P => UDP-GlcNAc (M00909)
UDP-MurNAc biosynthesis, Fru-6P => UDP-MurNAc (M00995)
UDP-GlcA/GalA biosynthesis, UDP-Glc => UDP-GlcA => UDP-GalA (M00999)
GDP-Man biosynthesis, Fru-6P => GDP-Man (M01000)
